GMP biosynthesis in Botrytis paeoniae

Class: Purine metabolism. Proteins placed by automatic annotation (unreviewed entries).

Sub-pathway: GMP from XMP (L-Gln route)
Step 1 of 1: GMP synthase (glutamine-hydrolyzing) (EC 6.3.5.2). Genes: BPAE_0158g00280 (A0A4Z1FHB9)
  XMP + L-glutamine + ATP + H2O = GMP + L-glutamate + AMP + diphosphate + 2 H(+) [RHEA:11680]
